XMP biosynthesis via de novo pathway in Pedococcus badiiscoriae

Class: Purine metabolism. Proteins placed by automatic annotation (unreviewed entries).

Sub-pathway: XMP from IMP
Step 1 of 1: IMP dehydrogenase (EC 1.1.1.205). Genes: guaB (BJ986_001949, A0A852WQF6)
  IMP + NAD(+) + H2O = XMP + NADH + H(+) [RHEA:11708]
